UDP-N-acetyl-alpha-D-glucosamine biosynthesis in Paenibacillus endophyticus

Class: Nucleotide-sugar biosynthesis. Proteins placed by automatic annotation (unreviewed entries).

Sub-pathway: UDP-N-acetyl-alpha-D-glucosamine from N-acetyl-alpha-D-glucosamine 1-phosphate
Step 1 of 1: UDP-N-acetylglucosamine diphosphorylase (EC 2.7.7.23); glucosamine-1-phosphate N-acetyltransferase (EC 2.3.1.157). Genes: glmU (FHS16_006176, A0A7W5GDL9)
  N-acetyl-alpha-D-glucosamine 1-phosphate + UTP + H(+) = UDP-N-acetyl-alpha-D-glucosamine + diphosphate [RHEA:13509]
  alpha-D-glucosamine 1-phosphate + acetyl-CoA = N-acetyl-alpha-D-glucosamine 1-phosphate + CoA + H(+) [RHEA:13725]
